A KEGG organism pathway
Organism: Aspergillus niger (black aspergilli) (Eukaryotes > Fungi > Ascomycetes > Eurotiomycetes)
The steps and any description are KEGG's general ones. This genome's genes are matched to them by orthology.
Only part of this genome's gene assignments is listed here.

Reaction sequence 1:
1. 3-Phospho-D-glycerate => 3-Phosphonooxypyruvate. 3-Phospho-D-glycerate + NAD+ <=> 3-Phosphonooxypyruvate + NADH + H+ (R01513, EC 1.1.1.95). Catalysed by D-3-phosphoglycerate dehydrogenase / 2-oxoglutarate reductase: An17g02330.
2. 3-Phosphonooxypyruvate => O-Phospho-L-serine. O-Phospho-L-serine + 2-Oxoglutarate <=> 3-Phosphonooxypyruvate + L-Glutamate (R04173, EC 2.6.1.52). Catalysed by phosphoserine aminotransferase: An02g00890.
3. O-Phospho-L-serine => L-Serine. O-Phospho-L-serine + H2O <=> L-Serine + Orthophosphate (R00582, EC 3.1.3.3). Catalysed by phosphoserine phosphatase: An11g09770.

Reaction sequence 2 (genes listed for only part of it):
1. Formaldehyde => Glycerone. Reaction R01440.
2. Glycerone => Glycerone phosphate. ATP + Glycerone <=> ADP + Glycerone phosphate (R01011, EC 2.7.1.29). Catalysed by triose/dihydroxyacetone kinase / FAD-AMP lyase (cyclizing): An14g06500.
3. Glycerone phosphate <=> D-Fructose 1,6-bisphosphate. D-Fructose 1,6-bisphosphate <=> Glycerone phosphate + D-Glyceraldehyde 3-phosphate (R01068, EC 4.1.2.13). Catalysed by fructose-bisphosphate aldolase, class II: An02g07470, An05g02040, An14g04410, An16g00110.
4. D-Fructose 1,6-bisphosphate => D-Fructose 6-phosphate. D-Fructose 1,6-bisphosphate + H2O <=> D-Fructose 6-phosphate + Orthophosphate (R00762, EC 3.1.3.11). Catalysed by fructose-1,6-bisphosphatase I: An04g05300.

Further reactions:
  Glycine => L-Serine. 5,10-Methylenetetrahydrofolate + Glycine + H2O <=> Tetrahydrofolate + L-Serine (R00945, EC 2.1.2.1). Catalysed by glycine hydroxymethyltransferase: An05g00410, An16g02970.
  L-Serine => Hydroxypyruvate. L-Serine + Glyoxylate <=> Hydroxypyruvate + Glycine (R00588, EC 2.6.1.45). Catalysed by alanine-glyoxylate transaminase / serine-glyoxylate transaminase / serine-pyruvate transaminase: An08g01000.
  2-Phospho-D-glycerate <=> Phosphoenolpyruvate. 2-Phospho-D-glycerate <=> Phosphoenolpyruvate + H2O (R00658, EC 4.2.1.11). Catalysed by enolase 1/2/3: An18g06250.
  Acetate <=> Acetyl phosphate. ATP + Acetate <=> ADP + Acetyl phosphate (R00315, EC 2.7.2.1). Catalysed by acetate kinase: An02g06420.
  Acetate <=> Acetyl-CoA. ATP + Acetate + CoA <=> AMP + Diphosphate + Acetyl-CoA (R00235, EC 6.2.1.1). Catalysed by acetyl-CoA synthetase: An04g05620.
  D-Fructose 6-phosphate => D-Fructose 1,6-bisphosphate. ATP + D-Fructose 6-phosphate <=> ADP + D-Fructose 1,6-bisphosphate (R00756, EC 2.7.1.11). Catalysed by 6-phosphofructokinase 1: pfkA (An18g01670).
  L-Serine => 5,10-Methylenetetrahydromethanopterin. L-Serine + 5,6,7,8-Tetrahydromethanopterin <=> 5,10-Methylenetetrahydromethanopterin + Glycine + H2O (R09099, EC 2.1.2.1). Catalysed by glycine hydroxymethyltransferase: An05g00410, An16g02970.
  2-Phospho-D-glycerate <=> 3-Phospho-D-glycerate (R01518, EC 5.4.2.12). Catalysed by 2,3-bisphosphoglycerate-independent phosphoglycerate mutase: An16g02990.
  S-(Hydroxymethyl)glutathione => S-Formylglutathione. S-(Hydroxymethyl)glutathione + NAD+ <=> S-Formylglutathione + NADH + H+ (R06983, EC 1.1.1.284). Catalysed by S-(hydroxymethyl)glutathione dehydrogenase / alcohol dehydrogenase: An10g00510.

The pathway described above: Methane metabolism - Aspergillus niger (black aspergilli)
KEGG pathway ang00680
Class: Metabolism > Energy metabolism

Methane is metabolized principally by methanotrophs and methanogens in the global carbon cycle. Methanotrophs consume methane as the only source of carbon, while methanogens produce methane as a metabolic byproduct. Methylotrophs, which are microorganisms that can obtain energy for growth by oxidizing one-carbon compounds, such as methanol and methane, are situated between methanotrophs and methanogens. Methanogens can obtain energy for growth by converting a limited number of substrates to methane under anaerobic conditions. Three types of methanogenic pathways are known: CO2 to methane, methanol to methane, and acetate to methane. Methanogens use 2-mercaptoethanesulfonate (CoM; coenzyme M) as the terminal methyl carrier in methanogenesis and have four enzymes for CoM biosynthesis. Coenzyme B-Coenzyme M heterodisulfide reductase (Hdr), requiring for the final reaction steps of methanogenic pathway, is divided into two types: cytoplasmic HdrABC in most methanogens and membrane-bound HdrED in Methanosarcina species. In methanotrophs and methyltrophs methane is oxidized to form formaldehyde, which is at the diverging point for further oxidation to CO2 for energy source and assimilation for biosynthesis. There are three pathways that convert formaldehyde to C2 or C3 compounds: serine pathway, ribulose monophosphate pathway, and xylulose monophosphate pathway. The first two pathways are found in prokaryotes and the third is found in yeast. As a special case of methylotrophs, various amines can be used as carbon sources in trimethylamine metabolism.

Modules complete in this genome:
  Serine biosynthesis, glycerate-3P => serine (M00020)
  Formaldehyde assimilation, xylulose monophosphate pathway (M00344)
